# Porphyrin metabolism - Mammaliicoccus sciuri
KEGG pathway sscu00860
Organism: Mammaliicoccus sciuri (Prokaryotes > Bacteria > Bacilli > Mammaliicoccus)
Genes are placed on KEGG's reference pathway by orthology. The organism may not use every step.
Class: Metabolism > Metabolism of cofactors and vitamins

Heme biosynthesis, bacteria, glutamyl-tRNA => coproporphyrin III => heme (module M00926, complete in this genome):
(1) L-Glutamyl-tRNA(Glu) => (S)-4-Amino-5-oxopentanoate. L-Glutamyl-tRNA(Glu) + NADPH + H+ <=> (S)-4-Amino-5-oxopentanoate + tRNA(Glu) + NADP+ (R04109, EC 1.2.1.70). Catalysed by glutamyl-tRNA reductase: CEP64_04935.
(2) (S)-4-Amino-5-oxopentanoate => 5-Aminolevulinate. 5-Aminolevulinate <=> (S)-4-Amino-5-oxopentanoate (R02272, EC 5.4.3.8). Catalysed by glutamate-1-semialdehyde 2,1-aminomutase: CEP64_03765, hemL (CEP64_04960).
(3) 5-Aminolevulinate => Porphobilinogen. 2 5-Aminolevulinate <=> Porphobilinogen + 2 H2O (R00036, EC 4.2.1.24). Catalysed by porphobilinogen synthase: CEP64_04955.
(4) Porphobilinogen => Hydroxymethylbilane. 4 Porphobilinogen + H2O <=> Hydroxymethylbilane + 4 Ammonia (R00084, EC 2.5.1.61). Catalysed by hydroxymethylbilane synthase: CEP64_04945.
(5) Hydroxymethylbilane => Uroporphyrinogen III. Hydroxymethylbilane <=> Uroporphyrinogen III + H2O (R03165, EC 4.2.1.75). Catalysed by uroporphyrinogen-III synthase: CEP64_04950.
(6) Uroporphyrinogen III => Coproporphyrinogen III. Uroporphyrinogen III <=> Coproporphyrinogen III + 4 CO2 (R03197, EC 4.1.1.37). Catalysed by uroporphyrinogen decarboxylase: CEP64_04135.
(7) Coproporphyrinogen III => Coproporphyrin III. Coproporphyrinogen III + 3 Oxygen <=> Coproporphyrin III + 3 Hydrogen peroxide (R04178, EC 1.3.3.15). Catalysed by protoporphyrinogen/coproporphyrinogen III oxidase: CEP64_04145.
(8) Coproporphyrin III => Fe-coproporphyrin III. Fe-coproporphyrin III + 2 H+ <=> Coproporphyrin III + Fe2+ (R11329, EC 4.99.1.9). Catalysed by protoporphyrin/coproporphyrin ferrochelatase: CEP64_04140.
(9) Fe-coproporphyrin III => Heme. Fe-coproporphyrin III + 2 Hydrogen peroxide <=> Heme + 2 CO2 + 4 H2O (R11522, EC 1.3.98.5). Catalysed by hydrogen peroxide-dependent heme synthase: CEP64_11385.

Siroheme biosynthesis, glutamyl-tRNA => siroheme (module M00846, complete in this genome):
(1) L-Glutamyl-tRNA(Glu) => (S)-4-Amino-5-oxopentanoate. Reaction R04109 (CEP64_04935), as in step 1 of module M00926.
(2) (S)-4-Amino-5-oxopentanoate => 5-Aminolevulinate. Reaction R02272 (CEP64_03765, hemL), as in step 2 of module M00926.
(3) 5-Aminolevulinate => Porphobilinogen. Reaction R00036 (CEP64_04955), as in step 3 of module M00926.
(4) Porphobilinogen => Hydroxymethylbilane. Reaction R00084 (CEP64_04945), as in step 4 of module M00926.
(5) Hydroxymethylbilane => Uroporphyrinogen III. Reaction R03165 (CEP64_04950), as in step 5 of module M00926.
(6) Uroporphyrinogen III => Precorrin 2. 2 S-Adenosyl-L-methionine + Uroporphyrinogen III <=> 2 S-Adenosyl-L-homocysteine + Precorrin 2 (R03194, EC 2.1.1.107). Catalysed by uroporphyrin-III C-methyltransferase: cobA (CEP64_00325), cobA (CEP64_13105).
(7) Precorrin 2 => Sirohydrochlorin. Precorrin 2 + NAD+ <=> Sirohydrochlorin + NADH + H+ (R03947, EC 1.3.1.76). Catalysed by precorrin-2 dehydrogenase: CEP64_00335, CEP64_13120.
(8) Sirohydrochlorin => Siroheme. Siroheme + 2 H+ <=> Fe2+ + Sirohydrochlorin (R02864, EC 4.99.1.4). Catalysed by sirohydrochlorin ferrochelatase: CEP64_00330.

Heme biosynthesis, plants and bacteria, glutamate => heme (module M00121, partly present):
(1) L-Glutamate => L-Glutamyl-tRNA(Glu). Reaction R05578. No gene is listed for this step.
(2) L-Glutamyl-tRNA(Glu) => (S)-4-Amino-5-oxopentanoate. Reaction R04109 (CEP64_04935), as in step 1 of module M00926.
(3) (S)-4-Amino-5-oxopentanoate => 5-Aminolevulinate. Reaction R02272 (CEP64_03765, hemL), as in step 2 of module M00926.
(4) 5-Aminolevulinate => Porphobilinogen. Reaction R00036 (CEP64_04955), as in step 3 of module M00926.
(5) Porphobilinogen => Hydroxymethylbilane. Reaction R00084 (CEP64_04945), as in step 4 of module M00926.
(6) Hydroxymethylbilane => Uroporphyrinogen III. Reaction R03165 (CEP64_04950), as in step 5 of module M00926.
(7) Uroporphyrinogen III => Coproporphyrinogen III. Reaction R03197 (CEP64_04135), as in step 6 of module M00926.
(8) Coproporphyrinogen III => Protoporphyrinogen IX. Reaction R03220 or R06895. No gene is listed for this step.
(9) Protoporphyrinogen IX => Protoporphyrin. Protoporphyrinogen IX + 3 Oxygen <=> Protoporphyrin + 3 Hydrogen peroxide (R03222, EC 1.3.3.4). Catalysed by protoporphyrinogen/coproporphyrinogen III oxidase: CEP64_04145.
(10) Protoporphyrin => Heme. Protoporphyrin + Fe2+ <=> Heme + 2 H+ (R00310, EC 4.98.1.1). Catalysed by protoporphyrin/coproporphyrin ferrochelatase: CEP64_04140.

Further reactions:
  Sirohydrochlorin => Cobalt-sirohydrochlorin. Sirohydrochlorin + Cobalt ion <=> Cobalt-sirohydrochlorin + 2 H+ (R05807, EC 4.99.1.3). Catalysed by sirohydrochlorin cobaltochelatase: CEP64_13125.
  Uroporphyrinogen I => Coproporphyrinogen I. Uroporphyrinogen I <=> Coproporphyrinogen I + 4 CO2 (R04972, EC 4.1.1.37). Catalysed by uroporphyrinogen decarboxylase: CEP64_04135.
  Heme => Heme O. Heme + H2O + trans,trans-Farnesyl diphosphate <=> Heme O + Diphosphate (R07411, EC 2.5.1.141). Catalysed by heme o synthase: CEP64_07915.
  Heme O => Heme A. Heme O + H2O + 2 Acceptor <=> Heme A + 2 Reduced acceptor (R07412, EC 1.17.99.9). Catalysed by heme a synthase: CEP64_07920.
  Heme => 5-Oxo-delta-bilirubin + Fe2+. Heme + 5 Reduced acceptor + 4 Oxygen <=> 5-Oxo-delta-bilirubin + Fe2+ + Formaldehyde + 5 Acceptor + 4 H2O (R10468, EC 1.14.99.48). Catalysed by heme oxygenase (staphylobilin-producing): CEP64_00990, CEP64_01350.

Modules complete in this genome:
  Siroheme biosynthesis, glutamyl-tRNA => siroheme (M00846)
  Heme biosynthesis, bacteria, glutamyl-tRNA => coproporphyrin III => heme (M00926)
